A KEGG organism pathway
Organism: Sporomusa malonica (Prokaryotes > Bacteria > other Bacillota > Sporomusa)
Genes are placed on KEGG's reference pathway by orthology. The organism may not use every step.
Only part of this genome's gene assignments is listed here.

[Reactions]
- D-Tagatose 6-phosphate <=> D-Tagatose 1,6-bisphosphate. D-Tagatose 6-phosphate + ATP <=> D-Tagatose 1,6-bisphosphate + ADP (R03236, EC 2.7.1.11). Catalysed by ATP-dependent phosphofructokinase / diphosphate-dependent phosphofructokinase: pfp_1 (SMWOGL2_15190).

This pathway is Galactose metabolism - Sporomusa malonica.
KEGG pathway smaw00052
Class: Metabolism > Carbohydrate metabolism
